One subsystem of AGORA2 Brachyspira aalborgi PC3053II, a genome-scale metabolic model of Brachyspira aalborgi PC3053II, version 2.01: 10 reactions and 6 genes.

- 5-amino-1-(5-phospho-D-ribosyl)imidazole-4-carboxylate + H+ -> 5-amino-1-(5-phospho-D-ribosyl)imidazole + CO2 in the cytosol. 5aizc decarboxylase (EC 4.1.1.21), encoded by (Brachyspira_aalborgi_PC3053II__.RAST.CDS.748 and unknown gene) or Brachyspira_aalborgi_PC3053II__.RAST.CDS.748.
- 5-Hydroxy-2-oxo-4-ureido-2,5-dihydro-1H-imidazole-5-carboxylate + H+ -> (R)-Allantoin + CO2 in the cytosol. R06605 (unclear reaction, KEGG), no gene assigned.
- H2O + IMP -> Inosine + phosphate in the cytosol. 5-Nucleotidase (IMP) (EC 3.1.3.5, 3.1.3.99), encoded by Brachyspira_aalborgi_PC3053II__.RAST.CDS.585 or Brachyspira_aalborgi_PC3053II__.RAST.CDS.1669.
- Inosine + phosphate <-> Hypoxanthine + alpha-D-Ribose 1-phosphate in the cytosol. Purine-Nucleoside Phosphorylase (Inosine) (EC 2.4.2.1, 2.4.2.15), encoded by Brachyspira_aalborgi_PC3053II__.RAST.CDS.122.
- Deoxyinosine + phosphate <-> 2-Deoxy-D-ribose 1-phosphate + Hypoxanthine in the cytosol. Purine-Nucleoside Phosphorylase (Deoxyinosine) (EC 2.4.2.1, 2.4.2.4), encoded by Brachyspira_aalborgi_PC3053II__.RAST.CDS.122.
- 2-deoxyadenosine + phosphate <-> 2-Deoxy-D-ribose 1-phosphate + Adenine in the cytosol. Purine-Nucleoside Phosphorylase (Deoxyadenosine) (EC 2.4.2.1), encoded by Brachyspira_aalborgi_PC3053II__.RAST.CDS.122.
- Deoxyguanosine + phosphate <-> 2-Deoxy-D-ribose 1-phosphate + Guanine in the cytosol. Purine-Nucleoside Phosphorylase (Deoxyguanosine) (EC 2.4.2.1, 2.4.2.4), encoded by Brachyspira_aalborgi_PC3053II__.RAST.CDS.122.
- Guanosine + phosphate <-> Guanine + alpha-D-Ribose 1-phosphate in the cytosol. Purine-Nucleoside Phosphorylase (Guanosine) (EC 2.4.2.1, 2.4.2.15), encoded by Brachyspira_aalborgi_PC3053II__.RAST.CDS.122.
- 5-Hydroxyisourate + H2O <-> Allantoin + CO2 in the cytosol. RE3352C, no gene assigned.
- Diphosphate + Xanthosine 5-phosphate <-> 5-Phospho-alpha-D-ribose 1-diphosphate + Xanthine in the cytosol. Xanthine phosphoribosyltransferase, reversible (EC 2.4.2.22, 2.4.2.8), encoded by Brachyspira_aalborgi_PC3053II__.RAST.CDS.1418 or Brachyspira_aalborgi_PC3053II__.RAST.CDS.2532.

Subsystem: Purine catabolism